MapMan bin: Protein modification > targeting peptide maturation > plastid
Species: Petunia axillaris
Database: MapMan bin assignment (PLAZA 5.0)
Identifier: 18.11.3
Parent bin: Protein modification > targeting peptide maturation
Child terms with annotated genes: Protein modification > targeting peptide maturation > plastid > plastidial protease (EGY) (2); Protein modification > targeting peptide maturation > plastid > plastidial inner envelope protease (AraSP) (1); Protein modification > targeting peptide maturation > plastid > carboxy-terminal processing peptidase (CtpA) (3); Protein modification > targeting peptide maturation > plastid > plastidic signal peptidase (PLSP/TPP) (3); Protein modification > targeting peptide maturation > plastid > stromal processing peptidase (SPP) (1)

Protein modification > targeting peptide maturation > plastid > plastidial protease (EGY) (2):
Peaxi162Scf00575g00211, Peaxi162Scf01313g00004

Protein modification > targeting peptide maturation > plastid > plastidial inner envelope protease (AraSP) (1):
Peaxi162Scf00007g00072

Protein modification > targeting peptide maturation > plastid > carboxy-terminal processing peptidase (CtpA) (3):
Peaxi162Scf00022g00005, Peaxi162Scf00189g00041, Peaxi162Scf01007g00115

Protein modification > targeting peptide maturation > plastid > plastidic signal peptidase (PLSP/TPP) (3):
Peaxi162Scf00231g00024, Peaxi162Scf00546g00020, Peaxi162Scf01514g00022

Protein modification > targeting peptide maturation > plastid > stromal processing peptidase (SPP) (1):
Peaxi162Scf00314g00434
